Chlorophyll biosynthesis (light-independent) in Okeania hirsuta

Class: Porphyrin-containing compound metabolism. Proteins placed by automatic annotation (unreviewed entries).

Member: ferredoxin:protochlorophyllide reductase (ATP-dependent) (EC 1.3.7.7). Genes: chlN (D5R40_18410, A0A3N6NT11), chlL (D5R40_18400, A0A3N6PR07), chlB (D5R40_09290, A0A3N6RKJ0)
  chlorophyllide a + oxidized 2[4Fe-4S]-[ferredoxin] + 2 ADP + 2 phosphate = protochlorophyllide a + reduced 2[4Fe-4S]-[ferredoxin] + 2 ATP + 2 H2O [RHEA:28202]
Member: magnesium-protoporphyrin IX monomethyl ester (oxidative) cyclase (EC 1.14.13.81). Genes: acsF (D5R40_14115, A0A3N6PCR0)
  Mg-protoporphyrin IX 13-monomethyl ester + 3 NADPH + 3 O2 + 2 H(+) = 3,8-divinyl protochlorophyllide a + 3 NADP(+) + 5 H2O [RHEA:33235]
